A KEGG organism pathway
Organism: Janibacter indicus (Prokaryotes > Bacteria > Actinomycetota > Janibacter)
The steps and any description are KEGG's general ones. This genome's genes are matched to them by orthology.

Reaction sequence 1 (genes listed for only part of it)
1) D-Glucose 1-phosphate => dTDP-glucose. dTTP + D-Glucose 1-phosphate <=> Diphosphate + dTDP-glucose (R02328, EC 2.7.7.24). Catalysed by glucose-1-phosphate thymidylyltransferase: ASJ30_04085.
2) dTDP-glucose => dTDP-4-oxo-6-deoxy-D-glucose. dTDP-glucose <=> dTDP-4-oxo-6-deoxy-D-glucose + H2O (R06513, EC 4.2.1.46). Catalysed by dTDP-glucose 4,6-dehydratase: ASJ30_04095.
3) dTDP-4-oxo-6-deoxy-D-glucose => dTDP-4-dehydro-beta-L-rhamnose. Reaction R06514. No gene is listed for this step.
4) dTDP-4-dehydro-beta-L-rhamnose => dTDP-L-rhamnose. Reaction R02777. No gene is listed for this step.

Name of this pathway: Polyketide sugar unit biosynthesis - Janibacter indicus
KEGG pathway jte00523
Class: Metabolism > Metabolism of terpenoids and polyketides
